Isoprenoid biosynthesis in Parasynechococcus marenigrum WH 8102

Genome GCF_000195975.1 (Cyanobacteriota); 9 of 18 orthologous groups present.

- GlpA, Glycerol-3-phosphate dehydrogenase (COG0578; EC 1.1.5.3): TX72_RS09820 (WP_011128812.1, 525 aa)
- GldA, Glycerol dehydrogenase (COG0371; EC 1.1.1.6): TX72_RS04665 (WP_011127804.1, 366 aa)
- Dxr, 1-deoxy-D-xylulose 5-phosphate reductoisomerase (COG0743; EC 1.1.1.267): TX72_RS03410 (WP_042503121.1, 414 aa)
- IspA, Geranylgeranyl pyrophosphate synthase (COG0142; EC 2.5.1.10): TX72_RS03620 (WP_011127607.1, 309 aa), TX72_RS05040 (WP_011127876.1, 323 aa)
- IspD, 2-C-methyl-D-erythritol 4-phosphate cytidylyltransferase (COG1211; EC 2.7.7.60): TX72_RS09315 (WP_011128707.1, 226 aa)
- IspE, 4-diphosphocytidyl-2-C-methyl-D-erythritol 2-phosphate synthase (COG1947; EC 2.7.1.148): TX72_RS05250 (WP_011127918.1, 314 aa)
- IspF, 2-C-methyl-D-erythritol 2,4-cyclodiphosphate synthase (COG0245; EC 4.6.1.12): TX72_RS13265 (WP_011128474.1, 399 aa)
- IspG, 4-hydroxy-3-methylbut-2-enyl diphosphate synthase IspG/GcpE (COG0821; EC 1.17.7.1;EC 1.17.7.3): TX72_RS05895 (WP_011128039.1, 398 aa)
- IspH, 4-Hydroxy-3-methylbut-2-enyl diphosphate reductase IspH (COG0761; EC 1.17.7.4): TX72_RS01255 (WP_011127128.1, 399 aa)
Not found in this genome: GpsA (COG0240), DAK1 (COG2376), PksG (COG3425), HMG1 (COG1257), ERG12 (COG1577), ERG8 (COG3890), MVD1 (COG3407), Idi (COG1443), LldD (COG1304)
